Glycerophospholipid metabolism in Saccharomyces eubayanus (part 1 of 8)
Subsystem of ecModel_batch_curated (Yeast-Species-GEMs, ec_Saccharomyces_eubayanus_GEM), a genome-scale metabolic model of Saccharomyces eubayanus. It holds 910 reactions and 41 genes.

- ATP + ethanolamine → ADP + H+ + O-phosphoethanolamine in the cytoplasm. ethanolamine kinase (EC 2.7.1.32, 2.7.1.82), encoded by A0A0L8RNU3_SACEU or A0A0L8REH8_SACEU.
- CTP + H+ + O-phosphoethanolamine → CDP-ethanolamine + diphosphate in the cytoplasm. phosphoethanolamine cytidyltransferase (EC 2.7.7.14), encoded by A0A0L8RK14_SACEU.
- H2O + sn-glycero-3-phosphocholine → choline + glycerol 3-phosphate + H+ in the cytoplasm. glycerophosphodiester phosphodiesterase (glycerophosphocholine) (EC 3.1.4.46), encoded by A0A0L8R9V8_SACEU or A0A0L8RLZ9_SACEU.
- ATP + choline → ADP + choline phosphate + H+ in the cytoplasm. choline kinase (EC 2.7.1.32), encoded by A0A0L8REH8_SACEU.
- choline phosphate + CTP + H+ → CDP-choline + diphosphate in the cytoplasm. choline phosphate cytididyltransferase (EC 2.7.7.15), encoded by A0A0L8RJQ1_SACEU.
- palmitoyl-CoA + glycerol 3-phosphate → CoA + 1-acyl-sn-glycerol 3-phosphate (16:0) in the endoplasmic reticulum membrane. glycerol-3-phosphate acyltransferase (16:0), ER membrane (EC 2.3.1.15, 2.3.1.42), encoded by A0A0L8RG02_SACEU or A0A0L8RNU2_SACEU.
- palmitoleoyl-CoA(4-) + 1-acyl-sn-glycerol 3-phosphate (16:0) → CoA + phosphatidate (1-16:0, 2-16:1) in the endoplasmic reticulum membrane. 1-acyl-sn-glycerol-3-phosphate acyltransferase (1-16:0, 2-16:1), ER membrane (EC 2.3.1.23, 2.3.1.51), encoded by A0A0L8RBW2_SACEU.
- H2O + phosphatidate (1-16:0, 2-16:1) → phosphate + diglyceride (1-16:0, 2-16:1) in the endoplasmic reticulum membrane. PA phosphatase (1-16:0, 2-16:1), ER membrane (EC 3.1.3.4), encoded by A0A0L8RDI1_SACEU.
- diglyceride (1-16:0, 2-16:1) + CTP → H+ + phosphatidate (1-16:0, 2-16:1) + CDP in the endoplasmic reticulum membrane. DAG kinase (1-16:0, 2-16:1), ER membrane (EC 2.7.1.174), encoded by A0A0L8RBG3_SACEU.
- H+ [endoplasmic reticulum membrane] + phosphatidate (1-16:0, 2-16:1) [endoplasmic reticulum membrane] + CTP [endoplasmic reticulum membrane] + 3.1141e-05 prot_A0A0L8RNI6 [cytoplasm] → diphosphate [endoplasmic reticulum membrane] + CDP-diacylglycerol (1-16:0, 2-16:1) [endoplasmic reticulum membrane]. CDP-diacylglycerol synthase (1-16:0, 2-16:1), ER membrane (No1), encoded by A0A0L8RNI6_SACEU.
- CDP-diacylglycerol (1-16:0, 2-16:1) [endoplasmic reticulum membrane] + L-serine [endoplasmic reticulum membrane] + 0.00017921 prot_A0A0L8RKF8 [cytoplasm] → H+ [endoplasmic reticulum membrane] + CMP [endoplasmic reticulum membrane] + phosphatidyl-L-serine (1-16:0, 2-16:1) [endoplasmic reticulum membrane]. PS synthase (1-16:0, 2-16:1), ER membrane (No1), encoded by A0A0L8RKF8_SACEU.
- CDP-diacylglycerol (1-16:0, 2-16:1) [endoplasmic reticulum membrane] + myo-inositol [endoplasmic reticulum membrane] + 0.00061275 prot_A0A0L8RAG2 [cytoplasm] → H+ [endoplasmic reticulum membrane] + CMP [endoplasmic reticulum membrane] + 1-phosphatidyl-1D-myo-inositol (1-16:0, 2-16:1) [endoplasmic reticulum membrane]. PI synthase (1-16:0, 2-16:1), ER membrane (No1), encoded by A0A0L8RAG2_SACEU.
- diphosphate [endoplasmic reticulum membrane] + CDP-diacylglycerol (1-16:0, 2-16:1) [endoplasmic reticulum membrane] + 3.1141e-05 prot_A0A0L8RNI6 [cytoplasm] → H+ [endoplasmic reticulum membrane] + phosphatidate (1-16:0, 2-16:1) [endoplasmic reticulum membrane] + CTP [endoplasmic reticulum membrane]. CDP-diacylglycerol synthase (1-16:0, 2-16:1), ER membrane (reversible) (No1), encoded by A0A0L8RNI6_SACEU.
- diglyceride (1-16:1, 2-16:1) + CTP → H+ + phosphatidate (1-16:1, 2-16:1) + CDP in the endoplasmic reticulum membrane. DAG kinase (1-16:1, 2-16:1), ER membrane (EC 2.7.1.174), encoded by A0A0L8RBG3_SACEU.
- H2O + phosphatidate (1-16:1, 2-16:1) → phosphate + diglyceride (1-16:1, 2-16:1) in the endoplasmic reticulum membrane. PA phosphatase (1-16:1, 2-16:1), ER membrane (EC 3.1.3.4), encoded by A0A0L8RDI1_SACEU.
- diglyceride (1-16:1, 2-16:1) + CDP-ethanolamine → H+ + CMP + phosphatidylethanolamine (1-16:1, 2-16:1) in the endoplasmic reticulum membrane. ethanolaminephosphotransferase (1-16:1, 2-16:1), ER membrane (EC 2.7.8.1, 2.7.8.2), encoded by A0A0L8RC70_SACEU or Saccharomyces_eubayanus@Seq_3668.
- S-adenosyl-L-methionine + phosphatidylethanolamine (1-16:1, 2-16:1) → pmet_r_2489 in the endoplasmic reticulum membrane. PE methyltransferase (1-16:1, 2-16:1), ER membrane (arm), encoded by A0A0L8RJQ0_SACEU or A0A0L8RH39_SACEU.
- 9.7012e-06 prot_A0A0L8RJQ0 [cytoplasm] + pmet_r_2489 [endoplasmic reticulum membrane] → H+ [endoplasmic reticulum membrane] + S-adenosyl-L-homocysteine [endoplasmic reticulum membrane] + phosphatidyl-N-methylethanolamine (1-16:1, 2-16:1) [endoplasmic reticulum membrane]. PE methyltransferase (1-16:1, 2-16:1), ER membrane (No1), encoded by A0A0L8RJQ0_SACEU.
- S-adenosyl-L-methionine [endoplasmic reticulum membrane] + phosphatidyl-N-methylethanolamine (1-16:1, 2-16:1) [endoplasmic reticulum membrane] + 3.9683e-05 prot_A0A0L8RH39 [cytoplasm] → H+ [endoplasmic reticulum membrane] + S-adenosyl-L-homocysteine [endoplasmic reticulum membrane] + phosphatidyl-N,N-dimethylethanolamine (1-16:1, 2-16:1) [endoplasmic reticulum membrane]. phosphatidyl-N-methylethanolamine methyltransferase (1-16:1, 2-16:1), ER membrane (No1), encoded by A0A0L8RH39_SACEU.
- S-adenosyl-L-methionine [endoplasmic reticulum membrane] + phosphatidyl-N,N-dimethylethanolamine (1-16:1, 2-16:1) [endoplasmic reticulum membrane] + 3.9683e-05 prot_A0A0L8RH39 [cytoplasm] → H+ [endoplasmic reticulum membrane] + S-adenosyl-L-homocysteine [endoplasmic reticulum membrane] + phosphatidylcholine (1-16:1, 2-16:1) [endoplasmic reticulum membrane]. phosphatidyl-N,N-dimethylethanolamine methyltransferase (1-16:1, 2-16:1), ER membrane (No1), encoded by A0A0L8RH39_SACEU.
- H2O [endoplasmic reticulum membrane] + phosphatidylcholine (1-16:1, 2-16:1) [endoplasmic reticulum membrane] + 1.4065e-07 prot_A0A0L8RCW1 [cytoplasm] → H+ [endoplasmic reticulum membrane] + palmitoleate [endoplasmic reticulum membrane] + 1-acylglycerophosphocholine (16:1) [endoplasmic reticulum membrane]. PC phospholipase B (1-16:1, 2-16:1), ER membrane (No1), encoded by A0A0L8RCW1_SACEU.
- H2O [endoplasmic reticulum membrane] + 1-acylglycerophosphocholine (16:1) [endoplasmic reticulum membrane] + 1.4065e-07 prot_A0A0L8RCW1 [cytoplasm] → H+ [endoplasmic reticulum membrane] + palmitoleate [endoplasmic reticulum membrane] + sn-glycero-3-phosphocholine [endoplasmic reticulum membrane]. LPC phospholipase B (16:1), ER membrane (No1), encoded by A0A0L8RCW1_SACEU.
- 3.9683e-05 prot_A0A0L8RH39 [cytoplasm] + pmet_r_2489 [endoplasmic reticulum membrane] → H+ [endoplasmic reticulum membrane] + S-adenosyl-L-homocysteine [endoplasmic reticulum membrane] + phosphatidyl-N-methylethanolamine (1-16:1, 2-16:1) [endoplasmic reticulum membrane]. PE methyltransferase (1-16:1, 2-16:1), ER membrane (No2), encoded by A0A0L8RH39_SACEU.
- diglyceride (1-16:1, 2-16:1) + CDP-choline → H+ + CMP + phosphatidylcholine (1-16:1, 2-16:1) in the endoplasmic reticulum membrane. cholinephosphotransferase (1-16:1, 2-16:1), ER membrane (EC 2.7.8.1, 2.7.8.2), encoded by A0A0L8RC70_SACEU or Saccharomyces_eubayanus@Seq_3668.
- H+ [endoplasmic reticulum membrane] + phosphatidate (1-16:1, 2-16:1) [endoplasmic reticulum membrane] + CTP [endoplasmic reticulum membrane] + 3.1141e-05 prot_A0A0L8RNI6 [cytoplasm] → diphosphate [endoplasmic reticulum membrane] + CDP-diacylglycerol (1-16:1, 2-16:1) [endoplasmic reticulum membrane]. CDP-diacylglycerol synthase (1-16:1, 2-16:1), ER membrane (No1), encoded by A0A0L8RNI6_SACEU.
- CDP-diacylglycerol (1-16:1, 2-16:1) [endoplasmic reticulum membrane] + L-serine [endoplasmic reticulum membrane] + 0.00017921 prot_A0A0L8RKF8 [cytoplasm] → H+ [endoplasmic reticulum membrane] + CMP [endoplasmic reticulum membrane] + phosphatidyl-L-serine (1-16:1, 2-16:1) [endoplasmic reticulum membrane]. PS synthase (1-16:1, 2-16:1), ER membrane (No1), encoded by A0A0L8RKF8_SACEU.
- CDP-diacylglycerol (1-16:1, 2-16:1) [endoplasmic reticulum membrane] + myo-inositol [endoplasmic reticulum membrane] + 0.00061275 prot_A0A0L8RAG2 [cytoplasm] → H+ [endoplasmic reticulum membrane] + CMP [endoplasmic reticulum membrane] + 1-phosphatidyl-1D-myo-inositol (1-16:1, 2-16:1) [endoplasmic reticulum membrane]. PI synthase (1-16:1, 2-16:1), ER membrane (No1), encoded by A0A0L8RAG2_SACEU.
- diphosphate [endoplasmic reticulum membrane] + CDP-diacylglycerol (1-16:1, 2-16:1) [endoplasmic reticulum membrane] + 3.1141e-05 prot_A0A0L8RNI6 [cytoplasm] → H+ [endoplasmic reticulum membrane] + phosphatidate (1-16:1, 2-16:1) [endoplasmic reticulum membrane] + CTP [endoplasmic reticulum membrane]. CDP-diacylglycerol synthase (1-16:1, 2-16:1), ER membrane (reversible) (No1), encoded by A0A0L8RNI6_SACEU.
- diglyceride (1-18:0, 2-16:1) + CTP → H+ + phosphatidate (1-18:0, 2-16:1) + CDP in the endoplasmic reticulum membrane. DAG kinase (1-18:0, 2-16:1), ER membrane (EC 2.7.1.174), encoded by A0A0L8RBG3_SACEU.
- H2O + phosphatidate (1-18:0, 2-16:1) → phosphate + diglyceride (1-18:0, 2-16:1) in the endoplasmic reticulum membrane. PA phosphatase (1-18:0, 2-16:1), ER membrane (EC 3.1.3.4), encoded by A0A0L8RDI1_SACEU.
- diglyceride (1-18:0, 2-16:1) + CDP-ethanolamine → H+ + CMP + phosphatidylethanolamine (1-18:0, 2-16:1) in the endoplasmic reticulum membrane. ethanolaminephosphotransferase (1-18:0, 2-16:1), ER membrane (EC 2.7.8.1, 2.7.8.2), encoded by A0A0L8RC70_SACEU or Saccharomyces_eubayanus@Seq_3668.
- S-adenosyl-L-methionine + phosphatidylethanolamine (1-18:0, 2-16:1) → pmet_r_2490 in the endoplasmic reticulum membrane. PE methyltransferase (1-18:0, 2-16:1), ER membrane (arm), encoded by A0A0L8RJQ0_SACEU or A0A0L8RH39_SACEU.
- 9.7012e-06 prot_A0A0L8RJQ0 [cytoplasm] + pmet_r_2490 [endoplasmic reticulum membrane] → H+ [endoplasmic reticulum membrane] + S-adenosyl-L-homocysteine [endoplasmic reticulum membrane] + phosphatidyl-N-methylethanolamine (1-18:0, 2-16:1) [endoplasmic reticulum membrane]. PE methyltransferase (1-18:0, 2-16:1), ER membrane (No1), encoded by A0A0L8RJQ0_SACEU.
- S-adenosyl-L-methionine [endoplasmic reticulum membrane] + phosphatidyl-N-methylethanolamine (1-18:0, 2-16:1) [endoplasmic reticulum membrane] + 3.9683e-05 prot_A0A0L8RH39 [cytoplasm] → H+ [endoplasmic reticulum membrane] + S-adenosyl-L-homocysteine [endoplasmic reticulum membrane] + phosphatidyl-N,N-dimethylethanolamine (1-18:0, 2-16:1) [endoplasmic reticulum membrane]. phosphatidyl-N-methylethanolamine methyltransferase (1-18:0, 2-16:1), ER membrane (No1), encoded by A0A0L8RH39_SACEU.
- S-adenosyl-L-methionine [endoplasmic reticulum membrane] + phosphatidyl-N,N-dimethylethanolamine (1-18:0, 2-16:1) [endoplasmic reticulum membrane] + 3.9683e-05 prot_A0A0L8RH39 [cytoplasm] → H+ [endoplasmic reticulum membrane] + S-adenosyl-L-homocysteine [endoplasmic reticulum membrane] + phosphatidylcholine (1-18:0, 2-16:1) [endoplasmic reticulum membrane]. phosphatidyl-N,N-dimethylethanolamine methyltransferase (1-18:0, 2-16:1), ER membrane (No1), encoded by A0A0L8RH39_SACEU.
- H2O [endoplasmic reticulum membrane] + phosphatidylcholine (1-18:0, 2-16:1) [endoplasmic reticulum membrane] + 1.4065e-07 prot_A0A0L8RCW1 [cytoplasm] → H+ [endoplasmic reticulum membrane] + palmitoleate [endoplasmic reticulum membrane] + 1-acylglycerophosphocholine (18:0) [endoplasmic reticulum membrane]. PC phospholipase B (1-18:0, 2-16:1), ER membrane (No1), encoded by A0A0L8RCW1_SACEU.
- H2O [endoplasmic reticulum membrane] + 1-acylglycerophosphocholine (18:0) [endoplasmic reticulum membrane] + 1.4065e-07 prot_A0A0L8RCW1 [cytoplasm] → H+ [endoplasmic reticulum membrane] + stearate [endoplasmic reticulum membrane] + sn-glycero-3-phosphocholine [endoplasmic reticulum membrane]. LPC phospholipase B (18:0), ER membrane (No1), encoded by A0A0L8RCW1_SACEU.
- 3.9683e-05 prot_A0A0L8RH39 [cytoplasm] + pmet_r_2490 [endoplasmic reticulum membrane] → H+ [endoplasmic reticulum membrane] + S-adenosyl-L-homocysteine [endoplasmic reticulum membrane] + phosphatidyl-N-methylethanolamine (1-18:0, 2-16:1) [endoplasmic reticulum membrane]. PE methyltransferase (1-18:0, 2-16:1), ER membrane (No2), encoded by A0A0L8RH39_SACEU.
- diglyceride (1-18:0, 2-16:1) + CDP-choline → H+ + CMP + phosphatidylcholine (1-18:0, 2-16:1) in the endoplasmic reticulum membrane. cholinephosphotransferase (1-18:0, 2-16:1), ER membrane (EC 2.7.8.1, 2.7.8.2), encoded by A0A0L8RC70_SACEU or Saccharomyces_eubayanus@Seq_3668.
- H+ [endoplasmic reticulum membrane] + phosphatidate (1-18:0, 2-16:1) [endoplasmic reticulum membrane] + CTP [endoplasmic reticulum membrane] + 3.1141e-05 prot_A0A0L8RNI6 [cytoplasm] → diphosphate [endoplasmic reticulum membrane] + CDP-diacylglycerol (1-18:0, 2-16:1) [endoplasmic reticulum membrane]. CDP-diacylglycerol synthase (1-18:0, 2-16:1), ER membrane (No1), encoded by A0A0L8RNI6_SACEU.
- CDP-diacylglycerol (1-18:0, 2-16:1) [endoplasmic reticulum membrane] + L-serine [endoplasmic reticulum membrane] + 0.00017921 prot_A0A0L8RKF8 [cytoplasm] → H+ [endoplasmic reticulum membrane] + CMP [endoplasmic reticulum membrane] + phosphatidyl-L-serine (1-18:0, 2-16:1) [endoplasmic reticulum membrane]. PS synthase (1-18:0, 2-16:1), ER membrane (No1), encoded by A0A0L8RKF8_SACEU.
- CDP-diacylglycerol (1-18:0, 2-16:1) [endoplasmic reticulum membrane] + myo-inositol [endoplasmic reticulum membrane] + 0.00061275 prot_A0A0L8RAG2 [cytoplasm] → H+ [endoplasmic reticulum membrane] + CMP [endoplasmic reticulum membrane] + 1-phosphatidyl-1D-myo-inositol (1-18:0, 2-16:1) [endoplasmic reticulum membrane]. PI synthase (1-18:0, 2-16:1), ER membrane (No1), encoded by A0A0L8RAG2_SACEU.
- diphosphate [endoplasmic reticulum membrane] + CDP-diacylglycerol (1-18:0, 2-16:1) [endoplasmic reticulum membrane] + 3.1141e-05 prot_A0A0L8RNI6 [cytoplasm] → H+ [endoplasmic reticulum membrane] + phosphatidate (1-18:0, 2-16:1) [endoplasmic reticulum membrane] + CTP [endoplasmic reticulum membrane]. CDP-diacylglycerol synthase (1-18:0, 2-16:1), ER membrane (reversible) (No1), encoded by A0A0L8RNI6_SACEU.
- diglyceride (1-18:1, 2-16:1) + CTP → H+ + phosphatidate (1-18:1, 2-16:1) + CDP in the endoplasmic reticulum membrane. DAG kinase (1-18:1, 2-16:1), ER membrane (EC 2.7.1.174), encoded by A0A0L8RBG3_SACEU.
- H2O + phosphatidate (1-18:1, 2-16:1) → phosphate + diglyceride (1-18:1, 2-16:1) in the endoplasmic reticulum membrane. PA phosphatase (1-18:1, 2-16:1), ER membrane (EC 3.1.3.4), encoded by A0A0L8RDI1_SACEU.
- diglyceride (1-18:1, 2-16:1) + CDP-ethanolamine → H+ + CMP + phosphatidylethanolamine (1-18:1, 2-16:1) in the endoplasmic reticulum membrane. ethanolaminephosphotransferase (1-18:1, 2-16:1), ER membrane (EC 2.7.8.1, 2.7.8.2), encoded by A0A0L8RC70_SACEU or Saccharomyces_eubayanus@Seq_3668.
- S-adenosyl-L-methionine + phosphatidylethanolamine (1-18:1, 2-16:1) → pmet_r_2491 in the endoplasmic reticulum membrane. PE methyltransferase (1-18:1, 2-16:1), ER membrane (arm), encoded by A0A0L8RJQ0_SACEU or A0A0L8RH39_SACEU.
- 9.7012e-06 prot_A0A0L8RJQ0 [cytoplasm] + pmet_r_2491 [endoplasmic reticulum membrane] → H+ [endoplasmic reticulum membrane] + S-adenosyl-L-homocysteine [endoplasmic reticulum membrane] + phosphatidyl-N-methylethanolamine (1-18:1, 2-16:1) [endoplasmic reticulum membrane]. PE methyltransferase (1-18:1, 2-16:1), ER membrane (No1), encoded by A0A0L8RJQ0_SACEU.
- S-adenosyl-L-methionine [endoplasmic reticulum membrane] + phosphatidyl-N-methylethanolamine (1-18:1, 2-16:1) [endoplasmic reticulum membrane] + 3.9683e-05 prot_A0A0L8RH39 [cytoplasm] → H+ [endoplasmic reticulum membrane] + S-adenosyl-L-homocysteine [endoplasmic reticulum membrane] + phosphatidyl-N,N-dimethylethanolamine (1-18:1, 2-16:1) [endoplasmic reticulum membrane]. phosphatidyl-N-methylethanolamine methyltransferase (1-18:1, 2-16:1), ER membrane (No1), encoded by A0A0L8RH39_SACEU.
- S-adenosyl-L-methionine [endoplasmic reticulum membrane] + phosphatidyl-N,N-dimethylethanolamine (1-18:1, 2-16:1) [endoplasmic reticulum membrane] + 3.9683e-05 prot_A0A0L8RH39 [cytoplasm] → H+ [endoplasmic reticulum membrane] + S-adenosyl-L-homocysteine [endoplasmic reticulum membrane] + phosphatidylcholine (1-18:1, 2-16:1) [endoplasmic reticulum membrane]. phosphatidyl-N,N-dimethylethanolamine methyltransferase (1-18:1, 2-16:1), ER membrane (No1), encoded by A0A0L8RH39_SACEU.
- H2O [endoplasmic reticulum membrane] + phosphatidylcholine (1-18:1, 2-16:1) [endoplasmic reticulum membrane] + 1.4065e-07 prot_A0A0L8RCW1 [cytoplasm] → H+ [endoplasmic reticulum membrane] + palmitoleate [endoplasmic reticulum membrane] + 1-acylglycerophosphocholine (18:1) [endoplasmic reticulum membrane]. PC phospholipase B (1-18:1, 2-16:1), ER membrane (No1), encoded by A0A0L8RCW1_SACEU.
- H2O [endoplasmic reticulum membrane] + 1-acylglycerophosphocholine (18:1) [endoplasmic reticulum membrane] + 1.4065e-07 prot_A0A0L8RCW1 [cytoplasm] → H+ [endoplasmic reticulum membrane] + oleate [endoplasmic reticulum membrane] + sn-glycero-3-phosphocholine [endoplasmic reticulum membrane]. LPC phospholipase B (18:1), ER membrane (No1), encoded by A0A0L8RCW1_SACEU.
- 3.9683e-05 prot_A0A0L8RH39 [cytoplasm] + pmet_r_2491 [endoplasmic reticulum membrane] → H+ [endoplasmic reticulum membrane] + S-adenosyl-L-homocysteine [endoplasmic reticulum membrane] + phosphatidyl-N-methylethanolamine (1-18:1, 2-16:1) [endoplasmic reticulum membrane]. PE methyltransferase (1-18:1, 2-16:1), ER membrane (No2), encoded by A0A0L8RH39_SACEU.
- diglyceride (1-18:1, 2-16:1) + CDP-choline → H+ + CMP + phosphatidylcholine (1-18:1, 2-16:1) in the endoplasmic reticulum membrane. cholinephosphotransferase (1-18:1, 2-16:1), ER membrane (EC 2.7.8.1, 2.7.8.2), encoded by A0A0L8RC70_SACEU or Saccharomyces_eubayanus@Seq_3668.
- H+ [endoplasmic reticulum membrane] + phosphatidate (1-18:1, 2-16:1) [endoplasmic reticulum membrane] + CTP [endoplasmic reticulum membrane] + 3.1141e-05 prot_A0A0L8RNI6 [cytoplasm] → diphosphate [endoplasmic reticulum membrane] + CDP-diacylglycerol (1-18:1, 2-16:1) [endoplasmic reticulum membrane]. CDP-diacylglycerol synthase (1-18:1, 2-16:1), ER membrane (No1), encoded by A0A0L8RNI6_SACEU.
- CDP-diacylglycerol (1-18:1, 2-16:1) [endoplasmic reticulum membrane] + L-serine [endoplasmic reticulum membrane] + 0.00017921 prot_A0A0L8RKF8 [cytoplasm] → H+ [endoplasmic reticulum membrane] + CMP [endoplasmic reticulum membrane] + phosphatidyl-L-serine (1-18:1, 2-16:1) [endoplasmic reticulum membrane]. PS synthase (1-18:1, 2-16:1), ER membrane (No1), encoded by A0A0L8RKF8_SACEU.
- CDP-diacylglycerol (1-18:1, 2-16:1) [endoplasmic reticulum membrane] + myo-inositol [endoplasmic reticulum membrane] + 0.00061275 prot_A0A0L8RAG2 [cytoplasm] → H+ [endoplasmic reticulum membrane] + CMP [endoplasmic reticulum membrane] + 1-phosphatidyl-1D-myo-inositol (1-18:1, 2-16:1) [endoplasmic reticulum membrane]. PI synthase (1-18:1, 2-16:1), ER membrane (No1), encoded by A0A0L8RAG2_SACEU.
- diphosphate [endoplasmic reticulum membrane] + CDP-diacylglycerol (1-18:1, 2-16:1) [endoplasmic reticulum membrane] + 3.1141e-05 prot_A0A0L8RNI6 [cytoplasm] → H+ [endoplasmic reticulum membrane] + phosphatidate (1-18:1, 2-16:1) [endoplasmic reticulum membrane] + CTP [endoplasmic reticulum membrane]. CDP-diacylglycerol synthase (1-18:1, 2-16:1), ER membrane (reversible) (No1), encoded by A0A0L8RNI6_SACEU.
- diglyceride (1-16:0, 2-18:1) + CTP → H+ + phosphatidate (1-16:0, 2-18:1) + CDP in the endoplasmic reticulum membrane. DAG kinase (1-16:0, 2-18:1), ER membrane (EC 2.7.1.174), encoded by A0A0L8RBG3_SACEU.
- H2O + phosphatidate (1-16:0, 2-18:1) → phosphate + diglyceride (1-16:0, 2-18:1) in the endoplasmic reticulum membrane. PA phosphatase (1-16:0, 2-18:1), ER membrane (EC 3.1.3.4), encoded by A0A0L8RDI1_SACEU.
- diglyceride (1-16:0, 2-18:1) + CDP-ethanolamine → H+ + CMP + phosphatidylethanolamine (1-16:0, 2-18:1) in the endoplasmic reticulum membrane. ethanolaminephosphotransferase (1-16:0, 2-18:1), ER membrane (EC 2.7.8.1, 2.7.8.2), encoded by A0A0L8RC70_SACEU or Saccharomyces_eubayanus@Seq_3668.
- S-adenosyl-L-methionine + phosphatidylethanolamine (1-16:0, 2-18:1) → pmet_r_2492 in the endoplasmic reticulum membrane. PE methyltransferase (1-16:0, 2-18:1), ER membrane (arm), encoded by A0A0L8RJQ0_SACEU or A0A0L8RH39_SACEU.
- 9.7012e-06 prot_A0A0L8RJQ0 [cytoplasm] + pmet_r_2492 [endoplasmic reticulum membrane] → H+ [endoplasmic reticulum membrane] + S-adenosyl-L-homocysteine [endoplasmic reticulum membrane] + phosphatidyl-N-methylethanolamine (1-16:0, 2-18:1) [endoplasmic reticulum membrane]. PE methyltransferase (1-16:0, 2-18:1), ER membrane (No1), encoded by A0A0L8RJQ0_SACEU.
- S-adenosyl-L-methionine [endoplasmic reticulum membrane] + phosphatidyl-N-methylethanolamine (1-16:0, 2-18:1) [endoplasmic reticulum membrane] + 3.9683e-05 prot_A0A0L8RH39 [cytoplasm] → H+ [endoplasmic reticulum membrane] + S-adenosyl-L-homocysteine [endoplasmic reticulum membrane] + phosphatidyl-N,N-dimethylethanolamine (1-16:0, 2-18:1) [endoplasmic reticulum membrane]. phosphatidyl-N-methylethanolamine methyltransferase (1-16:0, 2-18:1), ER membrane (No1), encoded by A0A0L8RH39_SACEU.
- S-adenosyl-L-methionine [endoplasmic reticulum membrane] + phosphatidyl-N,N-dimethylethanolamine (1-16:0, 2-18:1) [endoplasmic reticulum membrane] + 3.9683e-05 prot_A0A0L8RH39 [cytoplasm] → H+ [endoplasmic reticulum membrane] + S-adenosyl-L-homocysteine [endoplasmic reticulum membrane] + phosphatidylcholine (1-16:0, 2-18:1) [endoplasmic reticulum membrane]. phosphatidyl-N,N-dimethylethanolamine methyltransferase (1-16:0, 2-18:1), ER membrane (No1), encoded by A0A0L8RH39_SACEU.
- H2O [endoplasmic reticulum membrane] + phosphatidylcholine (1-16:0, 2-18:1) [endoplasmic reticulum membrane] + 1.4065e-07 prot_A0A0L8RCW1 [cytoplasm] → H+ [endoplasmic reticulum membrane] + oleate [endoplasmic reticulum membrane] + 1-acylglycerophosphocholine (16:0) [endoplasmic reticulum membrane]. PC phospholipase B (1-16:0, 2-18:1), ER membrane (No1), encoded by A0A0L8RCW1_SACEU.
- H2O [endoplasmic reticulum membrane] + 1-acylglycerophosphocholine (16:0) [endoplasmic reticulum membrane] + 1.4065e-07 prot_A0A0L8RCW1 [cytoplasm] → H+ [endoplasmic reticulum membrane] + palmitate [endoplasmic reticulum membrane] + sn-glycero-3-phosphocholine [endoplasmic reticulum membrane]. LPC phospholipase B (16:0), ER membrane (No1), encoded by A0A0L8RCW1_SACEU.
- 3.9683e-05 prot_A0A0L8RH39 [cytoplasm] + pmet_r_2492 [endoplasmic reticulum membrane] → H+ [endoplasmic reticulum membrane] + S-adenosyl-L-homocysteine [endoplasmic reticulum membrane] + phosphatidyl-N-methylethanolamine (1-16:0, 2-18:1) [endoplasmic reticulum membrane]. PE methyltransferase (1-16:0, 2-18:1), ER membrane (No2), encoded by A0A0L8RH39_SACEU.
- diglyceride (1-16:0, 2-18:1) + CDP-choline → H+ + CMP + phosphatidylcholine (1-16:0, 2-18:1) in the endoplasmic reticulum membrane. cholinephosphotransferase (1-16:0, 2-18:1), ER membrane (EC 2.7.8.1, 2.7.8.2), encoded by A0A0L8RC70_SACEU or Saccharomyces_eubayanus@Seq_3668.
- H+ [endoplasmic reticulum membrane] + phosphatidate (1-16:0, 2-18:1) [endoplasmic reticulum membrane] + CTP [endoplasmic reticulum membrane] + 3.1141e-05 prot_A0A0L8RNI6 [cytoplasm] → diphosphate [endoplasmic reticulum membrane] + CDP-diacylglycerol (1-16:0, 2-18:1) [endoplasmic reticulum membrane]. CDP-diacylglycerol synthase (1-16:0, 2-18:1), ER membrane (No1), encoded by A0A0L8RNI6_SACEU.
- CDP-diacylglycerol (1-16:0, 2-18:1) [endoplasmic reticulum membrane] + L-serine [endoplasmic reticulum membrane] + 0.00017921 prot_A0A0L8RKF8 [cytoplasm] → H+ [endoplasmic reticulum membrane] + CMP [endoplasmic reticulum membrane] + phosphatidyl-L-serine (1-16:0, 2-18:1) [endoplasmic reticulum membrane]. PS synthase (1-16:0, 2-18:1), ER membrane (No1), encoded by A0A0L8RKF8_SACEU.
- CDP-diacylglycerol (1-16:0, 2-18:1) [endoplasmic reticulum membrane] + myo-inositol [endoplasmic reticulum membrane] + 0.00061275 prot_A0A0L8RAG2 [cytoplasm] → H+ [endoplasmic reticulum membrane] + CMP [endoplasmic reticulum membrane] + 1-phosphatidyl-1D-myo-inositol (1-16:0, 2-18:1) [endoplasmic reticulum membrane]. PI synthase (1-16:0, 2-18:1), ER membrane (No1), encoded by A0A0L8RAG2_SACEU.
- diphosphate [endoplasmic reticulum membrane] + CDP-diacylglycerol (1-16:0, 2-18:1) [endoplasmic reticulum membrane] + 3.1141e-05 prot_A0A0L8RNI6 [cytoplasm] → H+ [endoplasmic reticulum membrane] + phosphatidate (1-16:0, 2-18:1) [endoplasmic reticulum membrane] + CTP [endoplasmic reticulum membrane]. CDP-diacylglycerol synthase (1-16:0, 2-18:1), ER membrane (reversible) (No1), encoded by A0A0L8RNI6_SACEU.
- diglyceride (1-16:1, 2-18:1) + CTP → H+ + phosphatidate (1-16:1, 2-18:1) + CDP in the endoplasmic reticulum membrane. DAG kinase (1-16:1, 2-18:1), ER membrane (EC 2.7.1.174), encoded by A0A0L8RBG3_SACEU.
- H2O + phosphatidate (1-16:1, 2-18:1) → phosphate + diglyceride (1-16:1, 2-18:1) in the endoplasmic reticulum membrane. PA phosphatase (1-16:1, 2-18:1), ER membrane (EC 3.1.3.4), encoded by A0A0L8RDI1_SACEU.
- diglyceride (1-16:1, 2-18:1) + CDP-ethanolamine → H+ + CMP + phosphatidylethanolamine (1-16:1, 2-18:1) in the endoplasmic reticulum membrane. ethanolaminephosphotransferase (1-16:1, 2-18:1), ER membrane (EC 2.7.8.1, 2.7.8.2), encoded by A0A0L8RC70_SACEU or Saccharomyces_eubayanus@Seq_3668.
- S-adenosyl-L-methionine + phosphatidylethanolamine (1-16:1, 2-18:1) → pmet_r_2493 in the endoplasmic reticulum membrane. PE methyltransferase (1-16:1, 2-18:1), ER membrane (arm), encoded by A0A0L8RJQ0_SACEU or A0A0L8RH39_SACEU.
- 9.7012e-06 prot_A0A0L8RJQ0 [cytoplasm] + pmet_r_2493 [endoplasmic reticulum membrane] → H+ [endoplasmic reticulum membrane] + S-adenosyl-L-homocysteine [endoplasmic reticulum membrane] + phosphatidyl-N-methylethanolamine (1-16:1, 2-18:1) [endoplasmic reticulum membrane]. PE methyltransferase (1-16:1, 2-18:1), ER membrane (No1), encoded by A0A0L8RJQ0_SACEU.
- S-adenosyl-L-methionine [endoplasmic reticulum membrane] + phosphatidyl-N-methylethanolamine (1-16:1, 2-18:1) [endoplasmic reticulum membrane] + 3.9683e-05 prot_A0A0L8RH39 [cytoplasm] → H+ [endoplasmic reticulum membrane] + S-adenosyl-L-homocysteine [endoplasmic reticulum membrane] + phosphatidyl-N,N-dimethylethanolamine (1-16:1, 2-18:1) [endoplasmic reticulum membrane]. phosphatidyl-N-methylethanolamine methyltransferase (1-16:1, 2-18:1), ER membrane (No1), encoded by A0A0L8RH39_SACEU.
- S-adenosyl-L-methionine [endoplasmic reticulum membrane] + phosphatidyl-N,N-dimethylethanolamine (1-16:1, 2-18:1) [endoplasmic reticulum membrane] + 3.9683e-05 prot_A0A0L8RH39 [cytoplasm] → H+ [endoplasmic reticulum membrane] + S-adenosyl-L-homocysteine [endoplasmic reticulum membrane] + phosphatidylcholine (1-16:1, 2-18:1) [endoplasmic reticulum membrane]. phosphatidyl-N,N-dimethylethanolamine methyltransferase (1-16:1, 2-18:1), ER membrane (No1), encoded by A0A0L8RH39_SACEU.
- H2O [endoplasmic reticulum membrane] + phosphatidylcholine (1-16:1, 2-18:1) [endoplasmic reticulum membrane] + 1.4065e-07 prot_A0A0L8RCW1 [cytoplasm] → H+ [endoplasmic reticulum membrane] + oleate [endoplasmic reticulum membrane] + 1-acylglycerophosphocholine (16:1) [endoplasmic reticulum membrane]. PC phospholipase B (1-16:1, 2-18:1), ER membrane (No1), encoded by A0A0L8RCW1_SACEU.
- 3.9683e-05 prot_A0A0L8RH39 [cytoplasm] + pmet_r_2493 [endoplasmic reticulum membrane] → H+ [endoplasmic reticulum membrane] + S-adenosyl-L-homocysteine [endoplasmic reticulum membrane] + phosphatidyl-N-methylethanolamine (1-16:1, 2-18:1) [endoplasmic reticulum membrane]. PE methyltransferase (1-16:1, 2-18:1), ER membrane (No2), encoded by A0A0L8RH39_SACEU.
- diglyceride (1-16:1, 2-18:1) + CDP-choline → H+ + CMP + phosphatidylcholine (1-16:1, 2-18:1) in the endoplasmic reticulum membrane. cholinephosphotransferase (1-16:1, 2-18:1), ER membrane (EC 2.7.8.1, 2.7.8.2), encoded by A0A0L8RC70_SACEU or Saccharomyces_eubayanus@Seq_3668.
- H+ [endoplasmic reticulum membrane] + phosphatidate (1-16:1, 2-18:1) [endoplasmic reticulum membrane] + CTP [endoplasmic reticulum membrane] + 3.1141e-05 prot_A0A0L8RNI6 [cytoplasm] → diphosphate [endoplasmic reticulum membrane] + CDP-diacylglycerol (1-16:1, 2-18:1) [endoplasmic reticulum membrane]. CDP-diacylglycerol synthase (1-16:1, 2-18:1), ER membrane (No1), encoded by A0A0L8RNI6_SACEU.
- CDP-diacylglycerol (1-16:1, 2-18:1) [endoplasmic reticulum membrane] + L-serine [endoplasmic reticulum membrane] + 0.00017921 prot_A0A0L8RKF8 [cytoplasm] → H+ [endoplasmic reticulum membrane] + CMP [endoplasmic reticulum membrane] + phosphatidyl-L-serine (1-16:1, 2-18:1) [endoplasmic reticulum membrane]. PS synthase (1-16:1, 2-18:1), ER membrane (No1), encoded by A0A0L8RKF8_SACEU.
- CDP-diacylglycerol (1-16:1, 2-18:1) [endoplasmic reticulum membrane] + myo-inositol [endoplasmic reticulum membrane] + 0.00061275 prot_A0A0L8RAG2 [cytoplasm] → H+ [endoplasmic reticulum membrane] + CMP [endoplasmic reticulum membrane] + 1-phosphatidyl-1D-myo-inositol (1-16:1, 2-18:1) [endoplasmic reticulum membrane]. PI synthase (1-16:1, 2-18:1), ER membrane (No1), encoded by A0A0L8RAG2_SACEU.
- diphosphate [endoplasmic reticulum membrane] + CDP-diacylglycerol (1-16:1, 2-18:1) [endoplasmic reticulum membrane] + 3.1141e-05 prot_A0A0L8RNI6 [cytoplasm] → H+ [endoplasmic reticulum membrane] + phosphatidate (1-16:1, 2-18:1) [endoplasmic reticulum membrane] + CTP [endoplasmic reticulum membrane]. CDP-diacylglycerol synthase (1-16:1, 2-18:1), ER membrane (reversible) (No1), encoded by A0A0L8RNI6_SACEU.
- diglyceride (1-18:0, 2-18:1) + CTP → H+ + phosphatidate (1-18:0, 2-18:1) + CDP in the endoplasmic reticulum membrane. DAG kinase (1-18:0, 2-18:1), ER membrane (EC 2.7.1.174), encoded by A0A0L8RBG3_SACEU.
- H2O + phosphatidate (1-18:0, 2-18:1) → phosphate + diglyceride (1-18:0, 2-18:1) in the endoplasmic reticulum membrane. PA phosphatase (1-18:0, 2-18:1), ER membrane (EC 3.1.3.4), encoded by A0A0L8RDI1_SACEU.
- diglyceride (1-18:0, 2-18:1) + CDP-ethanolamine → H+ + CMP + phosphatidylethanolamine (1-18:0, 2-18:1) in the endoplasmic reticulum membrane. ethanolaminephosphotransferase (1-18:0, 2-18:1), ER membrane (EC 2.7.8.1, 2.7.8.2), encoded by A0A0L8RC70_SACEU or Saccharomyces_eubayanus@Seq_3668.
- S-adenosyl-L-methionine + phosphatidylethanolamine (1-18:0, 2-18:1) → pmet_r_2494 in the endoplasmic reticulum membrane. PE methyltransferase (1-18:0, 2-18:1), ER membrane (arm), encoded by A0A0L8RJQ0_SACEU or A0A0L8RH39_SACEU.
- 9.7012e-06 prot_A0A0L8RJQ0 [cytoplasm] + pmet_r_2494 [endoplasmic reticulum membrane] → H+ [endoplasmic reticulum membrane] + S-adenosyl-L-homocysteine [endoplasmic reticulum membrane] + phosphatidyl-N-methylethanolamine (1-18:0, 2-18:1) [endoplasmic reticulum membrane]. PE methyltransferase (1-18:0, 2-18:1), ER membrane (No1), encoded by A0A0L8RJQ0_SACEU.
- S-adenosyl-L-methionine [endoplasmic reticulum membrane] + phosphatidyl-N-methylethanolamine (1-18:0, 2-18:1) [endoplasmic reticulum membrane] + 3.9683e-05 prot_A0A0L8RH39 [cytoplasm] → H+ [endoplasmic reticulum membrane] + S-adenosyl-L-homocysteine [endoplasmic reticulum membrane] + phosphatidyl-N,N-dimethylethanolamine (1-18:0, 2-18:1) [endoplasmic reticulum membrane]. phosphatidyl-N-methylethanolamine methyltransferase (1-18:0, 2-18:1), ER membrane (No1), encoded by A0A0L8RH39_SACEU.
- S-adenosyl-L-methionine [endoplasmic reticulum membrane] + phosphatidyl-N,N-dimethylethanolamine (1-18:0, 2-18:1) [endoplasmic reticulum membrane] + 3.9683e-05 prot_A0A0L8RH39 [cytoplasm] → H+ [endoplasmic reticulum membrane] + S-adenosyl-L-homocysteine [endoplasmic reticulum membrane] + phosphatidylcholine (1-18:0, 2-18:1) [endoplasmic reticulum membrane]. phosphatidyl-N,N-dimethylethanolamine methyltransferase (1-18:0, 2-18:1), ER membrane (No1), encoded by A0A0L8RH39_SACEU.
- H2O [endoplasmic reticulum membrane] + phosphatidylcholine (1-18:0, 2-18:1) [endoplasmic reticulum membrane] + 1.4065e-07 prot_A0A0L8RCW1 [cytoplasm] → H+ [endoplasmic reticulum membrane] + oleate [endoplasmic reticulum membrane] + 1-acylglycerophosphocholine (18:0) [endoplasmic reticulum membrane]. PC phospholipase B (1-18:0, 2-18:1), ER membrane (No1), encoded by A0A0L8RCW1_SACEU.
- 3.9683e-05 prot_A0A0L8RH39 [cytoplasm] + pmet_r_2494 [endoplasmic reticulum membrane] → H+ [endoplasmic reticulum membrane] + S-adenosyl-L-homocysteine [endoplasmic reticulum membrane] + phosphatidyl-N-methylethanolamine (1-18:0, 2-18:1) [endoplasmic reticulum membrane]. PE methyltransferase (1-18:0, 2-18:1), ER membrane (No2), encoded by A0A0L8RH39_SACEU.
- diglyceride (1-18:0, 2-18:1) + CDP-choline → H+ + CMP + phosphatidylcholine (1-18:0, 2-18:1) in the endoplasmic reticulum membrane. cholinephosphotransferase (1-18:0, 2-18:1), ER membrane (EC 2.7.8.1, 2.7.8.2), encoded by A0A0L8RC70_SACEU or Saccharomyces_eubayanus@Seq_3668.
- H+ [endoplasmic reticulum membrane] + phosphatidate (1-18:0, 2-18:1) [endoplasmic reticulum membrane] + CTP [endoplasmic reticulum membrane] + 3.1141e-05 prot_A0A0L8RNI6 [cytoplasm] → diphosphate [endoplasmic reticulum membrane] + CDP-diacylglycerol (1-18:0, 2-18:1) [endoplasmic reticulum membrane]. CDP-diacylglycerol synthase (1-18:0, 2-18:1), ER membrane (No1), encoded by A0A0L8RNI6_SACEU.
- CDP-diacylglycerol (1-18:0, 2-18:1) [endoplasmic reticulum membrane] + L-serine [endoplasmic reticulum membrane] + 0.00017921 prot_A0A0L8RKF8 [cytoplasm] → H+ [endoplasmic reticulum membrane] + CMP [endoplasmic reticulum membrane] + phosphatidyl-L-serine (1-18:0, 2-18:1) [endoplasmic reticulum membrane]. PS synthase (1-18:0, 2-18:1), ER membrane (No1), encoded by A0A0L8RKF8_SACEU.
- CDP-diacylglycerol (1-18:0, 2-18:1) [endoplasmic reticulum membrane] + myo-inositol [endoplasmic reticulum membrane] + 0.00061275 prot_A0A0L8RAG2 [cytoplasm] → H+ [endoplasmic reticulum membrane] + CMP [endoplasmic reticulum membrane] + 1-phosphatidyl-1D-myo-inositol (1-18:0, 2-18:1) [endoplasmic reticulum membrane]. PI synthase (1-18:0, 2-18:1), ER membrane (No1), encoded by A0A0L8RAG2_SACEU.
- diphosphate [endoplasmic reticulum membrane] + CDP-diacylglycerol (1-18:0, 2-18:1) [endoplasmic reticulum membrane] + 3.1141e-05 prot_A0A0L8RNI6 [cytoplasm] → H+ [endoplasmic reticulum membrane] + phosphatidate (1-18:0, 2-18:1) [endoplasmic reticulum membrane] + CTP [endoplasmic reticulum membrane]. CDP-diacylglycerol synthase (1-18:0, 2-18:1), ER membrane (reversible) (No1), encoded by A0A0L8RNI6_SACEU.
- diglyceride (1-18:1, 2-18:1) + CTP → H+ + phosphatidate (1-18:1, 2-18:1) + CDP in the endoplasmic reticulum membrane. DAG kinase (1-18:1, 2-18:1), ER membrane (EC 2.7.1.174), encoded by A0A0L8RBG3_SACEU.
- H2O + phosphatidate (1-18:1, 2-18:1) → phosphate + diglyceride (1-18:1, 2-18:1) in the endoplasmic reticulum membrane. PA phosphatase (1-18:1, 2-18:1), ER membrane (EC 3.1.3.4), encoded by A0A0L8RDI1_SACEU.
- diglyceride (1-18:1, 2-18:1) + CDP-ethanolamine → H+ + CMP + phosphatidylethanolamine (1-18:1, 2-18:1) in the endoplasmic reticulum membrane. ethanolaminephosphotransferase (1-18:1, 2-18:1), ER membrane (EC 2.7.8.1, 2.7.8.2), encoded by A0A0L8RC70_SACEU or Saccharomyces_eubayanus@Seq_3668.